One subsystem of EMBL GEMs Pricia antarctica DSM 23421, a genome-scale metabolic model of Pricia antarctica DSM 23421: 5 reactions and 6 genes.
The model file names no subsystems; reactions are grouped by the subsystem or pathway that their identifiers have in BiGG, VMH, KEGG or MetaCyc, so a group may be only a fragment of its pathway.

1. Acetate kinase, EC 2.7.2.15
   Acetate + ATP <-> Acetyl phosphate + ADP  (cytosol)
   Genes: WP_091866029.1 or WP_091868544.1

2. Phosphotransacetylase, EC 2.3.1.8
   Acetyl-CoA + Phosphate <-> Acetyl phosphate + Coenzyme A  (cytosol)
   Genes: WP_091868542.1

3. Acetyl-CoA synthetase, EC 6.2.1.1
   Acetate + ATP + Coenzyme A -> Acetyl-CoA + AMP + Diphosphate  (cytosol)
   Genes: WP_091870242.1

4. Alcohol dehydrogenase  reverse rxn  acetaldehyde   ethanol, EC 1.1.1.71
   Acetaldehyde + H+ + Nicotinamide adenine dinucleotide - reduced -> Ethanol + Nicotinamide adenine dinucleotide  (cytosol)
   Genes: WP_091871084.1

5. Alcohol dehydrogenase (ethanol), EC 1.1.1.71
   Ethanol + Nicotinamide adenine dinucleotide <-> Acetaldehyde + H+ + Nicotinamide adenine dinucleotide - reduced  (cytosol)
   Genes: WP_091866293.1 or WP_091871084.1

Genes: WP_091866029.1, WP_091868544.1, WP_091870242.1, WP_091871084.1, WP_091866293.1, WP_091868542.1

Subsystem: Pyruvate metabolism